Multi-process regulation > phosphatidylinositol and inositol phosphate system > biosynthesis > myo-inositol-1-phosphate synthase (MIPS)
Cucumis sativus L., MapMan bin assignment (PLAZA 5.0)

Identifier: 27.5.1.3
Parent bin: Multi-process regulation > phosphatidylinositol and inositol phosphate system > biosynthesis

Genes assigned to this bin (3):
- CsaV3_4G004810
- CsaV3_6G045630
- CsaV3_UNG190490
